Protein processing in endoplasmic reticulum - Mycobacterium lepraemurium
KEGG pathway mlp04141
Organism: Mycobacterium lepraemurium (Prokaryotes > Bacteria > Actinomycetota > Mycobacterium)
Derived from the reference map by orthology, which does not show that the pathway is active here.
Class: Genetic Information Processing > Folding, sorting and degradation

## Genes
* MLM_1858: chaperone protein HtpG [K04079]
* MLM_0473: heat shock protein [K13993]
* MLM_3274: heat shock protein [K13993]
